Lipopolysaccharide biosynthesis - Ottowia sp. oral taxon 894
KEGG pathway oto00540
Organism: Ottowia sp. oral taxon 894 (Prokaryotes > Bacteria > Betaproteobacteria > Ottowia)
Genes are placed on KEGG's reference pathway by orthology. The organism may not use every step.
Class: Metabolism > Glycan biosynthesis and metabolism

KDO2-lipid A biosynthesis, Raetz pathway, LpxL-LpxM type (module M00060, partly present)
1) UDP-N-acetyl-alpha-D-glucosamine => UDP-3-O-(3-hydroxytetradecanoyl)-N-acetylglucosamine. (3R)-3-Hydroxytetradecanoyl-[acyl-carrier protein] + UDP-N-acetyl-alpha-D-glucosamine <=> Acyl-carrier protein + UDP-3-O-(3-hydroxytetradecanoyl)-N-acetylglucosamine (R04567, EC 2.3.1.129). Catalysed by UDP-N-acetylglucosamine acyltransferase: ADJ79_01515.
2) UDP-3-O-(3-hydroxytetradecanoyl)-N-acetylglucosamine => UDP-3-O-(3-hydroxytetradecanoyl)-D-glucosamine. UDP-3-O-(3-hydroxytetradecanoyl)-N-acetylglucosamine + H2O <=> UDP-3-O-(3-hydroxytetradecanoyl)-D-glucosamine + Acetate (R04587, EC 3.5.1.108). Catalysed by UDP-3-O-[3-hydroxymyristoyl] N-acetylglucosamine deacetylase: ADJ79_04035.
3) UDP-3-O-(3-hydroxytetradecanoyl)-D-glucosamine => UDP-2,3-bis(3-hydroxytetradecanoyl)glucosamine. UDP-3-O-(3-hydroxytetradecanoyl)-D-glucosamine + (3R)-3-Hydroxytetradecanoyl-[acyl-carrier protein] <=> UDP-2,3-bis(3-hydroxytetradecanoyl)glucosamine + Acyl-carrier protein (R04550, EC 2.3.1.191). Catalysed by UDP-3-O-[3-hydroxymyristoyl] glucosamine N-acyltransferase: ADJ79_01505.
4) UDP-2,3-bis(3-hydroxytetradecanoyl)glucosamine => Lipid X. UDP-2,3-bis(3-hydroxytetradecanoyl)glucosamine + H2O <=> UMP + Lipid X (R04549, EC 3.6.1.54). Catalysed by UDP-2,3-diacylglucosamine hydrolase: ADJ79_03205.
5) UDP-2,3-bis(3-hydroxytetradecanoyl)glucosamine + Lipid X => Lipid A disaccharide. UDP-2,3-bis(3-hydroxytetradecanoyl)glucosamine + Lipid X <=> UDP + Lipid A disaccharide (R04606, EC 2.4.1.182). Catalysed by lipid-A-disaccharide synthase: ADJ79_02245.
6) Lipid A disaccharide => 2,3,2'3'-Tetrakis(3-hydroxytetradecanoyl)-D-glucosaminyl-1,6-beta-D-glucosamine 1,4'-bisphosphate. ATP + Lipid A disaccharide <=> ADP + 2,3,2'3'-Tetrakis(3-hydroxytetradecanoyl)-D-glucosaminyl-1,6-beta-D-glucosamine 1,4'-bisphosphate (R04657, EC 2.7.1.130). Catalysed by tetraacyldisaccharide 4'-kinase: ADJ79_11760.
7) 2,3,2'3'-Tetrakis(3-hydroxytetradecanoyl)-D-glucosaminyl-1,6-beta-D-glucosamine 1,4'-bisphosphate => 3-Deoxy-D-manno-octulosonyl-lipid IV(A). 2,3,2'3'-Tetrakis(3-hydroxytetradecanoyl)-D-glucosaminyl-1,6-beta-D-glucosamine 1,4'-bisphosphate + CMP-3-deoxy-D-manno-octulosonate <=> 3-Deoxy-D-manno-octulosonyl-lipid IV(A) + CMP (R04658, EC 2.4.99.12). Catalysed by 3-deoxy-D-manno-octulosonic-acid transferase: ADJ79_10215.
8) 3-Deoxy-D-manno-octulosonyl-lipid IV(A) => KDO2-lipid IVA. 3-Deoxy-D-manno-octulosonyl-lipid IV(A) + CMP-3-deoxy-D-manno-octulosonate <=> KDO2-lipid IVA + CMP (R05074, EC 2.4.99.13). Catalysed by 3-deoxy-D-manno-octulosonic-acid transferase: ADJ79_10215.
9) KDO2-lipid IVA => Lauroyl-KDO2-lipid IV(A). Reaction R05146. No gene is listed for this step.
10) Lauroyl-KDO2-lipid IV(A) => KDO2-lipid A. Reaction R05075. No gene is listed for this step.

Further reactions
1-Dephospho-KDO2-lipid A => 1-PEtN-KDO2-lipid A. Phosphatidylethanolamine + 1-Dephospho-KDO2-lipid A <=> Diacylglycerol + 1-PEtN-KDO2-lipid A (R12202, EC 2.7.8.43). Catalysed by lipid A ethanolaminephosphotransferase: ADJ79_11510.
Lipid IVB => Deacyl-lipid IVB. Lipid IVB + H2O <=> Deacyl-lipid IVB + (R)-3-Hydroxymyristic acid (R12198, EC 3.1.1.-). Catalysed by lipid A 3-O-deacylase: ADJ79_08110.
2,3,2'3'-Tetrakis(3-hydroxytetradecanoyl)-D-glucosaminyl-1,6-beta-D-glucosamine 1,4'-bisphosphate => Deacyl-lipid IVA. 2,3,2'3'-Tetrakis(3-hydroxytetradecanoyl)-D-glucosaminyl-1,6-beta-D-glucosamine 1,4'-bisphosphate + H2O <=> Deacyl-lipid IVA + (R)-3-Hydroxymyristic acid (R12199, EC 3.1.1.-). Catalysed by lipid A 3-O-deacylase: ADJ79_08110.
KDO2-lipid A => KDO2-lipid A 1-(2-aminoethyl diphosphate). Phosphatidylethanolamine + KDO2-lipid A <=> Diacylglycerol + KDO2-lipid A 1-(2-aminoethyl diphosphate) (R11555, EC 2.7.8.43). Catalysed by lipid A ethanolaminephosphotransferase: ADJ79_11510.
KDO2-lipid A 1-(2-aminoethyl diphosphate) => KDO2-lipid A 1,4'-bis(2-aminoethyl diphosphate). Phosphatidylethanolamine + KDO2-lipid A 1-(2-aminoethyl diphosphate) <=> Diacylglycerol + KDO2-lipid A 1,4'-bis(2-aminoethyl diphosphate) (R11557, EC 2.7.8.43). Catalysed by lipid A ethanolaminephosphotransferase: ADJ79_11510.
3-Deoxy-D-manno-octulosonyl-lipid IV(A) + CMP-3-deoxy-D-manno-octulosonate <=> Di[3-deoxy-D-manno-octulosonyl]-lipid IV(A) + CMP (R06285, EC 2.4.99.13). Catalysed by 3-deoxy-D-manno-octulosonic-acid transferase: ADJ79_10215.

Other genes on the map
ADJ79_04435: lipid
ADJ79_04440: lipid
